L-leucine biosynthesis in Sanguibacter antarcticus

Class: Amino-acid biosynthesis. Proteins placed by automatic annotation (unreviewed entries).

Sub-pathway: L-leucine from 3-methyl-2-oxobutanoate
Step 1 of 4: 2-isopropylmalate synthase (EC 2.3.3.13). Genes: leuA (ATL42_0657, A0A2A9E3N3)
  3-methyl-2-oxobutanoate + acetyl-CoA + H2O = (2S)-2-isopropylmalate + CoA + H(+) [RHEA:21524]
Step 2 of 4: 3-isopropylmalate dehydratase (EC 4.2.1.33). Genes: leuD (ATL42_0550, A0A2A9E1H5), leuC (ATL42_0549, A0A2A9E1J0)
  (2R,3S)-3-isopropylmalate = (2S)-2-isopropylmalate [RHEA:32287]
Step 3 of 4: 3-isopropylmalate dehydrogenase (EC 1.1.1.85). Genes: leuB (ATL42_0520, A0A2A9E200)
  (2R,3S)-3-isopropylmalate + NAD(+) = 4-methyl-2-oxopentanoate + CO2 + NADH [RHEA:32271]
Step 4 of 4: branched-chain-amino-acid transaminase (EC 2.6.1.42). Genes: ATL42_0521 (A0A2A9E0V1)
  L-leucine + 2-oxoglutarate = 4-methyl-2-oxopentanoate + L-glutamate [RHEA:18321]
  L-isoleucine + 2-oxoglutarate = (S)-3-methyl-2-oxopentanoate + L-glutamate [RHEA:24801]
  L-valine + 2-oxoglutarate = 3-methyl-2-oxobutanoate + L-glutamate [RHEA:24813]
